Betalain biosynthesis in Phaeosphaeria nodorum (strain SN15 / ATCC MYA-4574 / FGSC 10173)
Subsystem of Path2Models BMID000000140937, a genome-scale metabolic model of Phaeosphaeria nodorum (strain SN15 / ATCC MYA-4574 / FGSC 10173). It holds 4 reactions and 5 genes.
The model assigns no subsystems; reactions are grouped by the KEGG pathway of their KEGG reaction, so a group may be only a fragment of its pathway. Arrows are two-way because the pipeline did not curate directions.

reaction | equation | compartment | EC | gene rule | PMID
S-Adenosyl-L-methionine:catechol O-methyltransferase | H(+) + S-adenosyl-L-homocysteine + 3-methoxytyramine <=> S-adenosyl-L-methionine + dopamine | intracellular | 2.1.1.6 | SNOG_03575 | -
3,4-Dihydroxy-L-phenylalanine carboxy-lyase | H(+) + L-dopa zwitterion <=> CO(2) + dopamine | intracellular | 4.1.1.25, 4.1.1.28 | SNOG_10747 | -
1,2-Benzenediol:oxygen oxidoreductase | dioxygen + 2 L-tyrosine zwitterion <=> 2 L-dopa zwitterion | intracellular | 1.10.3.1, 1.14.18.1 | SNOG_04287 or SNOG_04568 or SNOG_13474 | -
L-Tyrosine,L-dopa:oxygen oxidoreductase | L-dopa zwitterion + dioxygen + L-tyrosine zwitterion <=> L-dopaquinone zwitterion + H2O + L-dopa zwitterion | intracellular | 1.10.3.1, 1.14.18.1 | SNOG_04287 or SNOG_04568 or SNOG_13474 | -

Genes: SNOG_03575, SNOG_10747, SNOG_04287, SNOG_04568, SNOG_13474